N-acetylneuraminate degradation in Flavobacterium xueshanense

Class: Amino-sugar metabolism. Proteins placed by automatic annotation (unreviewed entries).

Sub-pathway: D-fructose 6-phosphate from N-acetylneuraminate
Step 5 of 5: glucosamine-6-phosphate deaminase (EC 3.5.99.6). Genes: nagB (SAMN04488131_101118, A0A1I1YSW5)
  alpha-D-glucosamine 6-phosphate + H2O = beta-D-fructose 6-phosphate + NH4(+) [RHEA:12172]
